# Glyoxylate and dicarboxylate metabolism - Biomphalaria glabrata (bloodfluke planorb)
KEGG pathway bgt00630
Organism: Biomphalaria glabrata (bloodfluke planorb) (Eukaryotes > Animals > other Protostomes > Mollusks)
Genes are placed on KEGG's reference pathway by orthology. The organism may not use every step.
Only part of this genome's gene assignments is listed here.
Class: Metabolism > Carbohydrate metabolism

## Propanoyl-CoA metabolism, propanoyl-CoA => succinyl-CoA (module M00741, complete in this genome)
1) Propanoyl-CoA => (S)-Methylmalonyl-CoA. ATP + Propanoyl-CoA + HCO3- <=> ADP + Orthophosphate + (S)-Methylmalonyl-CoA (R01859, EC 6.4.1.3). Catalysed by propionyl-CoA carboxylase alpha subunit: 106057151; propionyl-CoA carboxylase beta subunit: 106055804.
2) (S)-Methylmalonyl-CoA => (R)-Methylmalonyl-CoA. (R)-Methylmalonyl-CoA <=> (S)-Methylmalonyl-CoA (R02765, EC 5.1.99.1). Catalysed by methylmalonyl-CoA/ethylmalonyl-CoA epimerase: 106079731.
3) (R)-Methylmalonyl-CoA <=> Succinyl-CoA (R00833, EC 5.4.99.2). Catalysed by methylmalonyl-CoA mutase: 106071399.

## Photorespiration (module M00532, partly present)
1) D-Ribulose 1,5-bisphosphate => 2-Phosphoglycolate + 3-Phospho-D-glycerate. Reaction R03140.
2) 2-Phosphoglycolate => Glycolate. 2-Phosphoglycolate + H2O <=> Glycolate + Orthophosphate (R01334, EC 3.1.3.18). Catalysed by phosphoglycolate phosphatase: 106050778.
3) Glycolate + Oxygen <=> Glyoxylate + Hydrogen peroxide. Reaction R00475.
4) Hydrogen peroxide => Oxygen. 2 Hydrogen peroxide <=> Oxygen + 2 H2O (R00009, EC 1.11.1.6). Catalysed by catalase: 106069719, 106070987, 106079785.
5) From the product of step 3: Glyoxylate + L-Glutamate => 2-Oxoglutarate + Glycine. Glycine + 2-Oxoglutarate <=> Glyoxylate + L-Glutamate (R00372, EC 2.6.1.44). Catalysed by alanine-glyoxylate transaminase / (R)-3-amino-2-methylpropionate-pyruvate transaminase: 106058632; alanine-glyoxylate transaminase / serine-glyoxylate transaminase / serine-pyruvate transaminase: 106072728.
  Alternative to step 5: Glyoxylate => Glycine. L-Alanine + Glyoxylate <=> Pyruvate + Glycine (R00369, EC 2.6.1.44). Catalysed by alanine-glyoxylate transaminase / (R)-3-amino-2-methylpropionate-pyruvate transaminase: 106058632; alanine-glyoxylate transaminase / serine-glyoxylate transaminase / serine-pyruvate transaminase: 106072728.
6) Glycine => L-Serine. Reaction R00945.
7) L-Serine + Glyoxylate <=> Hydroxypyruvate + Glycine (R00588, EC 2.6.1.45). Catalysed by alanine-glyoxylate transaminase / serine-glyoxylate transaminase / serine-pyruvate transaminase: 106072728.
8) Hydroxypyruvate => D-Glycerate. D-Glycerate + NAD+ <=> Hydroxypyruvate + NADH + H+ (R01388, EC 1.1.1.81). Catalysed by glyoxylate/hydroxypyruvate reductase: 106050919. Alternatively: D-Glycerate + NADP+ <=> Hydroxypyruvate + NADPH + H+ (R01392, EC 1.1.1.79, 1.1.1.81). Catalysed by glyoxylate/hydroxypyruvate reductase: 106050919.
9) D-Glycerate => 3-Phospho-D-glycerate. Reaction R01514.
10) From the product of step 7: Glycine => Ammonia. Glycine + Tetrahydrofolate + NAD+ <=> 5,10-Methylenetetrahydrofolate + Ammonia + CO2 + NADH + H+ (R01221, EC 1.4.1.27). Catalysed by glycine cleavage system P protein (glycine dehydrogenase): 106064339; dihydrolipoyl dehydrogenase: 106077300; glycine cleavage system T protein (aminomethyltransferase): 106075530, 106078919; glycine cleavage system H protein: 106070635.

## Further reactions
  Acetyl-CoA => Acetoacetyl-CoA. 2 Acetyl-CoA <=> CoA + Acetoacetyl-CoA (R00238, EC 2.3.1.9). Catalysed by acetyl-CoA C-acetyltransferase: 106058704, 106065149.
  (2S)-Ethylmalonyl-CoA <=> (2R)-Ethylmalonyl-CoA (R09979, EC 5.1.99.1). Catalysed by methylmalonyl-CoA/ethylmalonyl-CoA epimerase: 106079731.
  Acetyl-CoA + Oxaloacetate <=> Citrate. Citrate + CoA <=> Acetyl-CoA + H2O + Oxaloacetate (R00351, EC 2.3.3.1). Catalysed by citrate synthase: 106053094.
  (S)-Malate <=> Oxaloacetate. (S)-Malate + NAD+ <=> Oxaloacetate + NADH + H+ (R00342, EC 1.1.1.37). Catalysed by malate dehydrogenase: 106054412, 106056875; malate dehydrogenase: 106067662.
  Oxalate => Oxalyl-CoA. ATP + Oxalate + CoA <=> AMP + Diphosphate + Oxalyl-CoA (R01558, EC 6.2.1.8). Catalysed by oxalate---CoA ligase: 106070562.
  Glycolate <=> Glyoxylate. Glycolate + NADP+ <=> Glyoxylate + NADPH + H+ (R00465, EC 1.1.1.79). Catalysed by glyoxylate/hydroxypyruvate reductase: 106050919.
  L-Glutamate => L-Glutamine. ATP + L-Glutamate + Ammonia <=> ADP + Orthophosphate + L-Glutamine (R00253, EC 6.3.1.2). Catalysed by glutamine synthetase: 106066039, 106073755, 106076313.
  Hydroxypyruvate <=> 2-Hydroxy-3-oxopropanoate (R01394, EC 5.3.1.22). Catalysed by hydroxypyruvate isomerase: 106073841.
  D-Glycerate => 2-Phospho-D-glycerate. D-Glycerate + ATP <=> 2-Phospho-D-glycerate + ADP (R08572, EC 2.7.1.165). Catalysed by glycerate 2-kinase: 106054084, 106054085, 106054086.
  4-Hydroxy-2-oxoglutarate <=> Pyruvate + Glyoxylate (R00470, EC 4.1.3.16). Catalysed by 4-hydroxy-2-oxoglutarate aldolase: 106072266.
  N-Formylderivatives => Formate. L-Formylkynurenine + H2O <=> Formate + L-Kynurenine (R01959, EC 3.5.1.9). Catalysed by arylformamidase: 106060173.

## Modules complete in this genome
  Propanoyl-CoA metabolism, propanoyl-CoA => succinyl-CoA (M00741)
  Glycine cleavage system (M00621)
